Path2Models BMID000000140618: Carbon fixation pathways in prokaryotes
Organism: Drosophila ananassae
23 reactions and 58 genes.
The model assigns no subsystems; reactions are grouped by the KEGG pathway of their KEGG reaction, so a group may be only a fragment of its pathway. Arrows are two-way because the pipeline did not curate directions.

- ADP + phosphate + succinyl-CoA(5-) <-> CoA + succinate(2-) + ATP in the intracellular. Succinate:CoA ligase (ADP-forming) (EC 6.2.1.4, 6.2.1.5), encoded by ScsbetaG [Dana_GF10458] or ScsbetaA [Dana_GF17693] or Scsalpha2 [Dana_GF22035] or Scsalpha1 [Dana_GF24225].
- H(+) + succinate(2-) + FAD <-> H(+) + FADH2 + fumarate(2-) in the intracellular. Succinate:(acceptor) oxidoreductase (EC 1.3.5.1, 1.3.99.1), encoded by SdhB [Dana_GF11072] or SdhA [Dana_GF12611] or SdhC [Dana_GF18258] or SdhCL [Dana_GF18264] or SdhD [Dana_GF18741] or SdhBL [Dana_GF19050] or SdhAL [Dana_GF24501].
- H2O + fumarate(2-) <-> (S)-malate in the intracellular. (S)-malate hydro-lyase (fumarate-forming) (EC 4.2.1.2), encoded by LOC6504105 [Dana_GF21422] or LOC6504106 [Dana_GF21423] or LOC6507784 [Dana_GF25158].
- H(+) + NADH(2-) + oxaloacetate <-> NAD(+) + (S)-malate in the intracellular. (S)-malate:NAD+ oxidoreductase (EC 1.1.1.299, 1.1.1.37, 1.1.1.38), encoded by LOC6493541 [Dana_GF10673] or Mdh1 [Dana_GF14102] or Mdh2 [Dana_GF23071] or LOC6506388 [Dana_GF23749].
- H(+) + NADH(2-) + (6R)-5,10-methylenetetrahydrofolate <-> 5-methyltetrahydrofolate(2-) + NAD(+) in the intracellular. 5-methyltetrahydrofolate:NAD+ oxidoreductase (EC 1.5.1.20), encoded by LOC6507885 [Dana_GF25261].
- H2O + cis-aconitate(3-) <-> isocitrate(3-) in the intracellular. isocitrate hydro-lyase (cis-aconitate-forming) (EC 4.2.1.3), encoded by mAcon1 [Dana_GF14743] or mAcon2 [Dana_GF16730] or LOC6500307 [Dana_GF17523] or Irp-1A [Dana_GF18293].
- CO(2) + 2-oxoglutarate + NADPH <-> NADP(+) + isocitrate(3-) in the intracellular. Isocitrate:NADP+ oxidoreductase (decarboxylating) (EC 1.1.1.42), encoded by Idh [Dana_GF10112] or LOC6496450 [Dana_GF13612] or Idh3g [Dana_GF16768] or Idh3b [Dana_GF16953] or Idh3a [Dana_GF20487].
- H(+) + malonyl-CoA(5-) + NADPH <-> CoA + 3-oxopropanoate + NADP(+) in the intracellular. 3-oxopropanoate:NADP+ oxidoreductase (CoA-malonylating) (EC 1.2.1.-, 1.2.1.18, 1.2.1.75), encoded by LOC6503500 [Dana_GF20808].
- (6R)-5,10-methylenetetrahydrofolate + NADP(+) <-> (6R)-5,10-methenyltetrahydrofolate + NADPH in the intracellular. 5,10-methylenetetrahydrofolate:NADP+ oxidoreductase (EC 1.5.1.5), encoded by pug [Dana_GF17545] or Nmdmc [Dana_GF18431].
- H2O + (6R)-5,10-methenyltetrahydrofolate <-> H(+) + 10-formyltetrahydrofolate(2-) in the intracellular. 5,10-Methenyltetrahydrofolate 5-hydrolase (decyclizing) (EC 3.5.4.9, 6.3.4.3), encoded by pug [Dana_GF17545] or Nmdmc [Dana_GF18431].
- ATP + formate + (6S)-5,6,7,8-tetrahydrofolate <-> 10-formyltetrahydrofolate(2-) + ADP + phosphate in the intracellular. Formate:tetrahydrofolate ligase (ADP-forming) (EC 3.5.4.9, 6.3.4.3), encoded by pug [Dana_GF17545] or Gart [Dana_GF14946] or LOC6499106 [Dana_GF16309].
- H2O + cis-aconitate(3-) <-> citrate in the intracellular. citrate hydro-lyase (cis-aconitate-forming) (EC 4.2.1.3, 4.2.1.4), encoded by mAcon1 [Dana_GF14743] or mAcon2 [Dana_GF16730] or LOC6500307 [Dana_GF17523] or Irp-1A [Dana_GF18293].
- CoA + citrate + ATP <-> acetyl-CoA(4-) + oxaloacetate + ADP + phosphate in the intracellular. acetyl-CoA:oxaloacetate C-acetyltransferase [(pro-S)-carboxymethyl-forming, ADP-phosphorylating] (EC 2.3.3.8, 4.1.3.6), encoded by ATPCL [Dana_GF13329] or LOC6500530 [Dana_GF17747] or kdn [Dana_GF19352].
- diphosphate(3-) + AMP + acetyl-CoA(4-) <-> CoA + acetate + ATP in the intracellular. Acetate:CoA ligase (AMP-forming) (EC 6.2.1.1), encoded by AcCoAS [Dana_GF10175].
- CoA + acetoacetyl-CoA(4-) <-> 2 acetyl-CoA(4-) in the intracellular. Acetyl-CoA:acetyl-CoA C-acetyltransferase (EC 2.3.1.16, 2.3.1.9), encoded by Acat1 [Dana_GF21242] or Acat2 [Dana_GF24451].
- H(+) + malonyl-CoA(5-) + ADP + phosphate <-> acetyl-CoA(4-) + ATP + bicarbonate in the intracellular. Acetyl-CoA:carbon-dioxide ligase (ADP-forming) (EC 6.4.1.2), encoded by ACC [Dana_GF11223].
- pyruvate + ATP + bicarbonate <-> H(+) + oxaloacetate + ADP + phosphate in the intracellular. Pyruvate:carbon-dioxide ligase (ADP-forming) (EC 6.4.1.1), encoded by PCB [Dana_GF13141].
- H(+) + oxaloacetate + phosphate <-> CO(2) + H2O + phosphoenolpyruvate in the intracellular. phosphate:oxaloacetate carboxy-lyase (adding phosphate;phosphoenolpyruvate-forming) (EC 4.1.1.31), encoded by LOC6494829 [Dana_GF11970] or LOC6494830 [Dana_GF11971].
- H(+) + CO(2) + reduced ferredoxin + acetyl-CoA(4-) <-> CoA + oxidized ferredoxin + pyruvate in the intracellular. pyruvate:ferredoxin 2-oxidoreductase (CoA-acetylating) (EC 1.2.7.-, 1.2.7.1), encoded by muc [Dana_GF15860] or Pdha [Dana_GF22274] or LOC6504939 [Dana_GF22275] or Pdhb [Dana_GF23287] or LOC6507206 [Dana_GF24574].
- 2 H(+) + CO(2) + 2 reduced ferredoxin + succinyl-CoA(5-) <-> CoA + 2 oxidized ferredoxin + 2-oxoglutarate in the intracellular. 2-oxoglutarate:ferredoxin oxidoreductase (decarboxylating) (EC 1.2.7.3), encoded by LOC6493293 [Dana_GF10423] or LOC6499648 [Dana_GF16855] or Nc73EF [Dana_GF23946] or LOC6507206 [Dana_GF24574].
- H2O + pyruvate + ATP <-> 2 H(+) + AMP + phosphoenolpyruvate + phosphate in the intracellular. ATP:pyruvate,water phosphotransferase (EC 2.7.9.2), encoded by LOC6497797 [Dana_GF14982] or LOC6501213 [Dana_GF18439] or LOC6502679 [Dana_GF19944] or LOC6506939 [Dana_GF24306] or LOC6507788 [Dana_GF25162].
- H2O + crotonoyl-CoA(4-) <-> (S)-3-hydroxybutanoyl-CoA(4-) in the intracellular. (S)-3-Hydroxybutanoyl-CoA hydro-lyase (EC 4.2.1.-, 4.2.1.116, 4.2.1.17, 4.2.1.55), encoded by Echs1 [Dana_GF11161] or Mtpalpha [Dana_GF21951].
- H2O + acryloyl-CoA(4-) <-> 3-hydroxypropanoyl-CoA(4-) in the intracellular. 3-Hydroxypropionyl-CoA hydro-lyase (EC 4.2.1.116, 4.2.1.17), encoded by Echs1 [Dana_GF11161] or Mtpalpha [Dana_GF21951].

Genes: AcCoAS, ScsbetaG, ScsbetaA, Scsalpha2, Scsalpha1, ATPCL, LOC6500530, kdn, LOC6504105, LOC6504106, LOC6507784, mAcon1, mAcon2, LOC6500307, Irp-1A, LOC6493541, Mdh1, Mdh2, LOC6506388, PCB, Echs1, Mtpalpha, Acat1, Acat2, Idh, LOC6496450, Idh3g, Idh3b, Idh3a, ACC, LOC6503500, LOC6507885, pug, Nmdmc, Gart, LOC6499106, muc, Pdha, LOC6504939, Pdhb, LOC6507206, LOC6494829, LOC6494830, LOC6497797, LOC6501213, LOC6502679, LOC6506939, LOC6507788, LOC6493293, LOC6499648, Nc73EF, SdhB, SdhA, SdhC, SdhCL, SdhD, SdhBL, SdhAL